Adenosylcobalamin biosynthesis in Modestobacter roseus

Class: Cofactor biosynthesis. Proteins placed by automatic annotation (unreviewed entries).

Sub-pathway: cob(II)yrinate a,c-diamide from precorrin-2 (aerobic route)
Step 9 of 10: hydrogenobyrinic acid a,c-diamide synthase (glutamine-hydrolyzing) (EC 6.3.5.9). Genes: cobB (JD78_04075, A0A562IXF0)
  hydrogenobyrinate + 2 L-glutamine + 2 ATP + 2 H2O = hydrogenobyrinate a,c-diamide + 2 L-glutamate + 2 ADP + 2 phosphate + 2 H(+) [RHEA:12544]

Sub-pathway: cob(II)yrinate a,c-diamide from sirohydrochlorin (anaerobic route)
Step 6 of 10: cobalt-precorrin-5B (C(1))-methyltransferase (EC 2.1.1.195). Genes: cbiD (JD78_04096, A0A562IY83)
  Co-precorrin-5B + S-adenosyl-L-methionine = Co-precorrin-6A + S-adenosyl-L-homocysteine [RHEA:26285]

Sub-pathway: adenosylcobalamin from cob(II)yrinate a,c-diamide
Step 2 of 7: corrinoid adenosyltransferase (EC 2.5.1.17). Genes: JD78_02555 (A0A562ITF4)
  2 cob(II)alamin + reduced [electron-transfer flavoprotein] + 2 ATP = 2 adenosylcob(III)alamin + 2 triphosphate + oxidized [electron-transfer flavoprotein] + 3 H(+) [RHEA:28671]
  2 cob(II)yrinate a,c diamide + reduced [electron-transfer flavoprotein] + 2 ATP = 2 adenosylcob(III)yrinate a,c-diamide + 2 triphosphate + oxidized [electron-transfer flavoprotein] + 3 H(+) [RHEA:11528]
Step 5 of 7: adenosylcobinamide-phosphate guanylyltransferase (EC 2.7.7.62); adenosylcobinamide kinase (EC 2.7.1.156). Genes: JD78_04128 (A0A562IXH3)
  adenosylcob(III)inamide phosphate + GTP + H(+) = adenosylcob(III)inamide-GDP + diphosphate [RHEA:22712]
  adenosylcob(III)inamide + ATP = adenosylcob(III)inamide phosphate + ADP + H(+) [RHEA:15769]
  adenosylcob(III)inamide + GTP = adenosylcob(III)inamide phosphate + GDP + H(+) [RHEA:15765]
Step 7 of 7: adenosylcobinamide-GDP ribazoletransferase (EC 2.7.8.26). Genes: cobS (JD78_04127, A0A562IY82)
  alpha-ribazole 5'-phosphate + adenosylcob(III)inamide-GDP = adenosylcob(III)alamin 5'-phosphate + GMP + H(+) [RHEA:23560]
  alpha-ribazole + adenosylcob(III)inamide-GDP = adenosylcob(III)alamin + GMP + H(+) [RHEA:16049]

Not placed at a step:
Other members. Genes: cbiN (JD78_04073, A0A562IWS6), JD78_04111 (A0A562IX07), cbiM (JD78_04074, A0A562IX99), JD78_04094 (A0A562IXB9), cobD (JD78_04092, A0A562IXG4), JD78_04095 (A0A562IXG9), JD78_04112 (A0A562IXH8), cobQ (JD78_04087, A0A562IY42), JD78_04097 (A0A562IY52)
